# Base excision repair - Legionella cherrii
KEGG pathway lcj03410
Organism: Legionella cherrii (Prokaryotes > Bacteria > other Gammaproteobacteria > Legionella)
Genes are placed on KEGG's reference pathway by orthology. The organism may not use every step.
Class: Genetic Information Processing > Replication and repair

Genes
* nth_1 (NCTC11976_00818): endonuclease III [K10773; EC 3.2.2.-, 4.2.99.18]
* nth_2 (NCTC11976_00819): endonuclease III [K10773; EC 3.2.2.-, 4.2.99.18]
* NCTC11976_02331: uracil-DNA glycosylase [K03648; EC 3.2.2.27]
* mutY (NCTC11976_01635): A/G-specific adenine glycosylase [K03575; EC 3.2.2.31]
* NCTC11976_01692: methyladenine DNA glycosylase [K03652; EC 3.2.2.21]
* mutM (NCTC11976_00197): formamidopyrimidine-DNA glycosylase MutM [K10563; EC 3.2.2.23, 4.2.99.18]
* alkA (NCTC11976_01493): DNA-3-methyladenine glycosylase [K01247; EC 3.2.2.21]
* tag (NCTC11976_03003): 3-methyl-adenine DNA glycosylase [K01246; EC 3.2.2.20]
* NCTC11976_02978: C-terminal part of DNA polymerase, bacteriophage-type [K21929; EC 3.2.2.27]
* xthA (NCTC11976_03110): exodeoxyribonuclease III [K01142; EC 3.1.11.2]
* exoA (NCTC11976_03111): exodeoxyribonuclease [K01142; EC 3.1.11.2]
* polA (NCTC11976_00550): DNA polymerase I [K02335; EC 2.7.7.7]
* recJ (NCTC11976_02367): Single-stranded-DNA-specific exonuclease RecJ [K07462; EC 3.1.-.-]
* lig (NCTC11976_02699): DNA ligase [K01972; EC 6.5.1.2]
